Organism: Neogale vison. Proteins placed by automatic annotation (unreviewed entries).

Sub-pathway: N-formimidoyl-L-glutamate from L-histidine
Step 1 of 3: histidine ammonia-lyase (EC 4.3.1.3). Genes: HUTH (U6DJR5), ENSNVIG00000007804.1 (A0A8C7EMS0)
  L-histidine = trans-urocanate + NH4(+) [RHEA:21232]
Step 2 of 3: urocanate hydratase (EC 4.2.1.49). Genes: UROC1 (A0A8C7ET63)
  4-imidazolone-5-propanoate = trans-urocanate + H2O [RHEA:13101]
Step 3 of 3: imidazolonepropionase (EC 3.5.2.7). Genes: HUTI (U6DJM4), AMDHD1 (A0A8C7AJV1)
  4-imidazolone-5-propanoate + H2O = N-formimidoyl-L-glutamate [RHEA:23660]

Not placed at a step:
Other members. Genes: HUTU (U6D7P4), B7WPK3 (U6DN35), FTCD (A0A8C7B0M3)

Pathway: L-histidine degradation into L-glutamate (amino-acid degradation) in Neogale vison.
